L-phenylalanine biosynthesis in Alloacidobacterium dinghuense

Class: Amino-acid biosynthesis. Proteins placed by automatic annotation (unreviewed entries).

Sub-pathway: phenylpyruvate from prephenate
Step 1 of 1: prephenate dehydratase (EC 4.2.1.51). Genes: pheA (H7849_06735, A0A7G8BM55)
  prephenate + H(+) = 3-phenylpyruvate + CO2 + H2O [RHEA:21648]
